# Protein biosynthesis > ribosome biogenesis > rRNA biosynthesis > ITS1 rRNA removal > pre-rRNA cleavage factor (SLX9)

Organism: Schrenkiella parvula
Source: MapMan bin assignment (PLAZA 5.0)

Genes assigned to this bin (1):
- Sp2g13090

Identifier: 17.1.1.8.2
Parent bin: Protein biosynthesis > ribosome biogenesis > rRNA biosynthesis > ITS1 rRNA removal
